Dimethylallyl diphosphate biosynthesis in Cafeteria roenbergensis

Class: Isoprenoid biosynthesis. Proteins placed by automatic annotation (unreviewed entries).

Other members. Genes: FNF29_01386 (A0A5A8CU06), FNF29_03464 (A0A5A8DVI6)
